A KEGG organism pathway
Organism: Buceros rhinoceros silvestris (rhinoceros hornbill) (Eukaryotes > Animals > Birds > other Telluraves)
Projected from a reference pathway through KEGG orthologs, so not all of it need apply to this organism.

[Reaction sequence 1]
1) D-Galactose <=> alpha-D-Galactose (R10619, EC 5.1.3.3). Catalysed by aldose 1-epimerase: GALM (104497803).
2) alpha-D-Galactose => alpha-D-Galactose 1-phosphate. ATP + alpha-D-Galactose <=> ADP + alpha-D-Galactose 1-phosphate (R01092, EC 2.7.1.6). Catalysed by galactokinase: GALK1 (104501350).
3) alpha-D-Galactose 1-phosphate + UDP-glucose <=> UDP-alpha-D-galactose + D-Glucose 1-phosphate. UDP-glucose + alpha-D-Galactose 1-phosphate <=> D-Glucose 1-phosphate + UDP-alpha-D-galactose (R00955, EC 2.7.7.12). Catalysed by UDPglucose--hexose-1-phosphate uridylyltransferase: GALT (104490318).
4) UDP-alpha-D-galactose <=> UDP-glucose. UDP-glucose <=> UDP-alpha-D-galactose (R00291, EC 5.1.3.2). Catalysed by UDP-glucose 4-epimerase: GALE (104491051).

[Further reactions]
* D-Galactose <=> Galactitol. D-Galactose + NADH + H+ <=> Galactitol + NAD+ (R01093, EC 1.1.1.21). Catalysed by aldehyde reductase: 104488149, 104490018, 104492657, 104498756, 104500011.
* D-Tagatose 6-phosphate <=> D-Tagatose 1,6-bisphosphate. D-Tagatose 6-phosphate + ATP <=> D-Tagatose 1,6-bisphosphate + ADP (R03236, EC 2.7.1.11). Catalysed by 6-phosphofructokinase 1: PFKL (104495504), PFKP (104498638).
* D-Tagatose 6-phosphate <=> D-Tagatose 1,6-bisphosphate. CTP + D-Tagatose 6-phosphate <=> CDP + D-Tagatose 1,6-bisphosphate (R03237, EC 2.7.1.11). Catalysed by 6-phosphofructokinase 1: PFKL, PFKP.
* D-Tagatose 6-phosphate <=> D-Tagatose 1,6-bisphosphate. UTP + D-Tagatose 6-phosphate <=> UDP + D-Tagatose 1,6-bisphosphate (R03238, EC 2.7.1.11). Catalysed by 6-phosphofructokinase 1: PFKL, PFKP.
* D-Tagatose 6-phosphate <=> D-Tagatose 1,6-bisphosphate. ITP + D-Tagatose 6-phosphate <=> IDP + D-Tagatose 1,6-bisphosphate (R03239, EC 2.7.1.11). Catalysed by 6-phosphofructokinase 1: PFKL, PFKP.
* D-Galactose <=> Galactitol. D-Galactose + NADPH + H+ <=> Galactitol + NADP+ (R01095, EC 1.1.1.21). Catalysed by aldehyde reductase: 104488149, 104490018, 104492657, 104498756, 104500011.
* UDP-alpha-D-galactose => Lactose. UDP-alpha-D-galactose + D-Glucose <=> UDP + Lactose (R00503, EC 2.4.1.22). Catalysed by beta-1,4-galactosyltransferase 1: B4GALT1 (104498469); beta-1,4-galactosyltransferase 2: B4GALT2 (104495225).
* Lactose => alpha-D-Glucose + D-Galactose. Lactose + H2O <=> alpha-D-Glucose + D-Galactose (R01678, EC 3.2.1.108, 3.2.1.23). Catalysed by lactase-phlorizin hydrolase: LCT (104488766); beta-galactosidase: GLB1 (104492723).
* alpha-D-Glucose <=> alpha-D-Glucose 6-phosphate. ATP + alpha-D-Glucose <=> ADP + alpha-D-Glucose 6-phosphate (R01786, EC 2.7.1.1). Catalysed by hexokinase: HK2 (104493166), HKDC1 (104495701), HK1 (104499385).
* alpha-D-Glucose 6-phosphate <=> alpha-D-Glucose. alpha-D-Glucose 6-phosphate + H2O <=> alpha-D-Glucose + Orthophosphate (R01788, EC 3.1.3.9). Catalysed by glucose-6-phosphatase: 104499081, G6PC2 (104499685).
* alpha-D-Galactosyl-(1->3)-1D-myo-inositol <=> D-Galactose + myo-Inositol. alpha-D-Galactosyl-(1->3)-1D-myo-inositol + H2O <=> myo-Inositol + D-Galactose (R01194, EC 3.2.1.22). Catalysed by alpha-galactosidase: GLA (104489700).
* Raffinose => Sucrose. Raffinose + H2O <=> D-Galactose + Sucrose (R01103, EC 3.2.1.22). Catalysed by alpha-galactosidase: GLA.
* Sucrose => D-Glucose + D-Fructose. Sucrose + H2O <=> D-Fructose + D-Glucose (R00801, EC 3.2.1.20). Catalysed by maltase-glucoamylase: 104500091; lysosomal alpha-glucosidase: GAA (104496249); neutral alpha-glucosidase C: GANC (104492894).
* Melibiose => D-Galactose + D-Glucose. Melibiose + H2O <=> D-Galactose + D-Glucose (R01101, EC 3.2.1.22). Catalysed by alpha-galactosidase: GLA.
* Stachyose => D-Galactose + Raffinose. Stachyose + H2O <=> Raffinose + D-Galactose (R03634, EC 3.2.1.22). Catalysed by alpha-galactosidase: GLA.
* D-Gal alpha 1->6D-Gal alpha 1->6D-Glucose => Melibiose + D-Galactose. D-Gal alpha 1->6D-Gal alpha 1->6D-Glucose + H2O <=> D-Galactose + Melibiose (R05549, EC 3.2.1.22). Catalysed by alpha-galactosidase: GLA.
* D-Glucose 1-phosphate <=> UDP-glucose. UTP + D-Glucose 1-phosphate <=> Diphosphate + UDP-glucose (R00289, EC 2.7.7.9). Catalysed by UTP--glucose-1-phosphate uridylyltransferase: UGP2 (104499740).
* D-Glucose 1-phosphate <=> alpha-D-Glucose 6-phosphate (R00959, EC 5.4.2.2). Catalysed by phosphoglucomutase: PGM1 (104500147); phosphoglucomutase / phosphopentomutase: PGM2 (104501122).
* 3-beta-D-Galactosyl-sn-glycerol <=> Glycerol + D-Galactose. 3-beta-D-Galactosyl-sn-glycerol + H2O <=> D-Galactose + Glycerol (R01104, EC 3.2.1.22). Catalysed by alpha-galactosidase: GLA.
* Epimelibiose <=> D-Mannose + D-Galactose. Epimelibiose + H2O <=> D-Mannose + D-Galactose (R01329, EC 3.2.1.22). Catalysed by alpha-galactosidase: GLA.
* Melibiitol <=> D-Sorbitol + D-Galactose. Melibiitol + H2O <=> D-Sorbitol + D-Galactose (R02926, EC 3.2.1.22). Catalysed by alpha-galactosidase: GLA.

This pathway is Galactose metabolism - Buceros rhinoceros silvestris (rhinoceros hornbill).
KEGG pathway brhi00052
Class: Metabolism > Carbohydrate metabolism

[Modules complete in this genome]
* Galactose degradation, Leloir pathway, galactose => alpha-D-glucose-1P (M00632)
* UDP-Gal biosynthesis, Gal => UDP-Gal (M00554)
